# Glycerophospholipid metabolism - Caldinitratiruptor microaerophilus
KEGG pathway cmic00564
Organism: Caldinitratiruptor microaerophilus (Prokaryotes > Bacteria > Clostridia > Caldinitratiruptor)
The steps and any description are KEGG's general ones. This genome's genes are matched to them by orthology.
Class: Metabolism > Lipid metabolism

Reactions
- Phosphatidylserine => Phosphatidylethanolamine. Phosphatidylserine <=> Phosphatidylethanolamine + CO2 (R02055, EC 4.1.1.65). Catalysed by phosphatidylserine decarboxylase: psd (caldi_11510).
- sn-Glycerol 3-phosphate <=> Glycerone phosphate. sn-Glycerol 3-phosphate + NAD+ <=> Glycerone phosphate + NADH + H+ (R00842, EC 1.1.1.94). Catalysed by glycerol-3-phosphate dehydrogenase (NAD(P)+): gpsA (caldi_14900).
- sn-Glycerol 3-phosphate <=> Glycerone phosphate. sn-Glycerol 3-phosphate + NADP+ <=> Glycerone phosphate + NADPH + H+ (R00844, EC 1.1.1.94). Catalysed by glycerol-3-phosphate dehydrogenase (NAD(P)+): gpsA.
- sn-Glycerol 3-phosphate => 1-Acyl-sn-glycerol 3-phosphate. Acyl phosphate + sn-Glycerol 3-phosphate <=> 1-Acyl-sn-glycerol 3-phosphate + Orthophosphate (R12241, EC 2.3.1.275). Catalysed by acyl phosphate:glycerol-3-phosphate acyltransferase: plsY2 (caldi_14910).
- CDP-diacylglycerol => Phosphatidylglycerophosphate. CDP-diacylglycerol + sn-Glycerol 3-phosphate <=> CMP + Phosphatidylglycerophosphate (R01801, EC 2.7.8.5). Catalysed by CDP-diacylglycerol---glycerol-3-phosphate 3-phosphatidyltransferase: caldi_02140.

Compounds on the reference map, across all species
Acyl-CoA; L-Serine; Acetaldehyde; sn-Glycerol 3-phosphate; Glycerone phosphate; Choline; Phosphatidylcholine; Ethanolamine; CDP-diacylglycerol; CDP-choline; Phosphatidylglycerol; Ethanolamine phosphate; Phosphatidylethanolamine; Phosphatidate; CDP-glycerol; CDP-ethanolamine; Choline phosphate; sn-Glycerol 1-phosphate; 1,2-Diacyl-sn-glycerol; sn-Glycero-3-phosphocholine; 1-Acyl-sn-glycerol 3-phosphate; 1-Phosphatidyl-D-myo-inositol; N-Methylethanolamine phosphate; sn-Glycero-3-phosphoethanolamine; Phosphatidyl-N-methylethanolamine; Acetylcholine; Phosphatidylserine; Acylglycerone phosphate; 1-Acylglycerophosphoinositol; L-Serine-phosphoethanolamine; Phosphatidylglycerophosphate; 2-Acyl-sn-glycerol 3-phosphate; 1-Acyl-sn-glycero-3-phosphocholine; 2-Acyl-sn-glycero-3-phosphocholine; Phosphatidyl-N-dimethylethanolamine; 1-Acyl-sn-glycero-3-phosphoethanolamine; 3-(O-Geranylgeranyl)-sn-glycerol 1-phosphate; 2,3-Bis-(O-geranylgeranyl)-sn-glycerol 1-phosphate; 2-Acyl-sn-glycero-3-phosphoethanolamine; 2-Acyl-sn-glycero-3-phosphoserine; Aminoacyl-phosphatidylglycerol; Cardiolipin; Triethanolamine; Diethanolamine; Phosphodimethylethanolamine; CDP-2,3-bis-(O-geranylgeranyl)-sn-glycerol; 1-Acyl-sn-glycero-3-phosphoserine; 1-Acyl-sn-glycero-3-phosphoglycerol; Monolysocardiolipin; Diacylglycerylhomoserine; Diacylglyceryl-N,N,N-trimethylhomoserine; 2,3-Bis-(O-geranylgeranyl)-sn-glycero-1-phospho-L-serine; 2,3-Bis-(O-phytanyl)-sn-glycerol 1-phosphate; Heptaprenylglyceryl phosphate; Heptaprenylglycerol; Diacetylheptaprenylglycerol

Related pathways
- Glycolysis / Gluconeogenesis; Glycine, serine and threonine metabolism; Glycerolipid metabolism; Inositol phosphate metabolism; Pyruvate metabolism
